Organism: Secale cereale
Source: MapMan bin assignment (PLAZA 5.0)

Genes assigned to this bin (3):
- GWHGASIY009442
- GWHGASIY024492
- GWHGASIY007273

MapMan bin: RNA processing > pre-mRNA splicing > spliceosome assembly and disassembly > Intron-Lariat Spliceosome (ILS) complex > component STIPL
Identifier: 16.2.7.3.2
Parent bin: RNA processing > pre-mRNA splicing > spliceosome assembly and disassembly > Intron-Lariat Spliceosome (ILS) complex
